One subsystem of AGORA2 Enterobacter cloacae GGT036, a genome-scale metabolic model of Enterobacter cloacae GGT036, version 2.01: 3 reactions and 1 gene.

- 4-Hydroxymethylsalicylate + 2 H+ + NADH + O2 → 4-Hydroxymethylcatechol + CO2 + H2O + NAD+ in the cytosol. salicylate,NADH:oxygen oxidoreductase (EC 1.14.13.1), encoded by Enterobacter_cloacae_GGT036__.RAST.CDS.1561. MetaNetX MNXR74932.
- 2 H+ + m-Cresotic acid + NADH + O2 → 4-Methylcatechol + CO2 + H2O + NAD+ in the cytosol. salicylate,NADH:oxygen oxidoreductase (EC 1.14.13.1), encoded by Enterobacter_cloacae_GGT036__.RAST.CDS.1561. MetaNetX MNXR60327.
- 3-Methylsalicylate + 2 H+ + NADH + O2 → 3-Methylcatechol + CO2 + H2O + NAD+ in the cytosol. salicylate,NADH:oxygen oxidoreductase (EC 1.14.13.1), encoded by Enterobacter_cloacae_GGT036__.RAST.CDS.1561. MetaNetX MNXR60320.

Subsystem: Naphthalene degradation